Organism: Permianibacter aggregans. Proteins placed by automatic annotation (unreviewed entries).

Other members. Genes: EV696_10926 (A0A4R6UVT3)

Pathway: nitrate reduction (assimilation) (nitrogen metabolism) in Permianibacter aggregans.
